Pantothenate and CoA biosynthesis - Dichelobacter nodosus
KEGG pathway dno00770
Organism: Dichelobacter nodosus (Prokaryotes > Bacteria > other Gammaproteobacteria > Dichelobacter)
Derived from the reference map by orthology, which does not show that the pathway is active here.
Class: Metabolism > Metabolism of cofactors and vitamins

Coenzyme A biosynthesis, pantothenate => CoA (module M00120, complete in this genome):
(1) Pantothenate => D-4'-Phosphopantothenate. ATP + Pantothenate <=> ADP + D-4'-Phosphopantothenate (R03018, EC 2.7.1.33). Catalysed by type III pantothenate kinase: DNO_0542.
(2) D-4'-Phosphopantothenate => (R)-4'-Phosphopantothenoyl-L-cysteine. CTP + D-4'-Phosphopantothenate + L-Cysteine <=> CMP + Diphosphate + (R)-4'-Phosphopantothenoyl-L-cysteine (R04231, EC 6.3.2.5). Catalysed by phosphopantothenoylcysteine decarboxylase / phosphopantothenate---cysteine ligase: coaBC (DNO_0823).
(3) (R)-4'-Phosphopantothenoyl-L-cysteine => Pantetheine 4'-phosphate. (R)-4'-Phosphopantothenoyl-L-cysteine <=> Pantetheine 4'-phosphate + CO2 (R03269, EC 4.1.1.36). Catalysed by phosphopantothenoylcysteine decarboxylase / phosphopantothenate---cysteine ligase: coaBC.
(4) Pantetheine 4'-phosphate <=> Dephospho-CoA. ATP + Pantetheine 4'-phosphate <=> Diphosphate + Dephospho-CoA (R03035, EC 2.7.7.3). Catalysed by pantetheine-phosphate adenylyltransferase: coaD (DNO_1005).
(5) Dephospho-CoA => CoA. ATP + Dephospho-CoA <=> ADP + CoA (R00130, EC 2.7.1.24). Catalysed by dephospho-CoA kinase: coaE (DNO_1122).

Further reactions:
CoA + Apo-[acyl-carrier protein] => Acyl-carrier protein + Adenosine 3',5'-bisphosphate. CoA + Apo-[acyl-carrier protein] <=> Adenosine 3',5'-bisphosphate + Acyl-carrier protein (R01625, EC 2.7.8.-). Catalysed by 4'-phosphopantetheinyl transferase: DNO_0905.
Pantetheine => Pantetheine 4'-phosphate. ATP + Pantetheine <=> ADP + Pantetheine 4'-phosphate (R02971, EC 2.7.1.33). Catalysed by type III pantothenate kinase: DNO_0542.
N-((R)-Pantothenoyl)-L-cysteine => (R)-4'-Phosphopantothenoyl-L-cysteine. ATP + N-((R)-Pantothenoyl)-L-cysteine <=> ADP + (R)-4'-Phosphopantothenoyl-L-cysteine (R04391, EC 2.7.1.33). Catalysed by type III pantothenate kinase: DNO_0542.

Modules complete in this genome:
Coenzyme A biosynthesis, pantothenate => CoA (M00120)
